Organism: Ideonella dechloratans. Proteins placed by automatic annotation (unreviewed entries).

Sub-pathway: lipid IV(A) from (3R)-3-hydroxytetradecanoyl-[acyl-carrier-protein] and UDP-N-acetyl-alpha-D-glucosamine
Step 1 of 6: acyl-[acyl-carrier-protein]--UDP-N-acetylglucosamine O-acyltransferase (EC 2.3.1.129). Genes: lpxA (F7Q92_13940, A0A643FDG5)
  a (3R)-hydroxyacyl-[ACP] + UDP-N-acetyl-alpha-D-glucosamine = a UDP-3-O-[(3R)-3-hydroxyacyl]-N-acetyl-alpha-D-glucosamine + holo-[ACP] [RHEA:67812]
Step 2 of 6: UDP-3-O-acyl-N-acetylglucosamine deacetylase (EC 3.5.1.108). Genes: lpxC (F7Q92_01480, A0A643FGV7)
  a UDP-3-O-[(3R)-3-hydroxyacyl]-N-acetyl-alpha-D-glucosamine + H2O = a UDP-3-O-[(3R)-3-hydroxyacyl]-alpha-D-glucosamine + acetate [RHEA:67816]
Step 4 of 6: UDP-2,3-diacylglucosamine diphosphatase (EC 3.6.1.54). Genes: lpxH (F7Q92_05055, A0A643FF19)
  UDP-2-N,3-O-bis[(3R)-3-hydroxytetradecanoyl]-alpha-D-glucosamine + H2O = 2-N,3-O-bis[(3R)-3-hydroxytetradecanoyl]-alpha-D-glucosaminyl 1-phosphate + UMP + 2 H(+) [RHEA:25213]
Step 6 of 6: tetraacyldisaccharide 4'-kinase (EC 2.7.1.130). Genes: lpxK (F7Q92_04940, A0A643FG15)
  a lipid A disaccharide + ATP = a lipid IVA + ADP + H(+) [RHEA:67840]

Pathway: lipid IV(A) biosynthesis (glycolipid biosynthesis) in Ideonella dechloratans.
